A KEGG organism pathway
Organism: Pyrococcus woesei (Prokaryotes > Archaea > Methanobacteriota > Pyrococcus)
Derived from the reference map by orthology, which does not show that the pathway is active here.
Only part of this genome's gene assignments is listed here.

[Reactions]
sn-Glycero-3-phosphocholine => sn-Glycerol 3-phosphate + Choline. sn-Glycero-3-phosphocholine + H2O <=> Choline + sn-Glycerol 3-phosphate (R01030, EC 3.1.4.46). Catalysed by glycerophosphoryl diester phosphodiesterase: ACMFNG_02640.
sn-Glycerol 1-phosphate => 3-(O-Geranylgeranyl)-sn-glycerol 1-phosphate. Geranylgeranyl diphosphate + sn-Glycerol 1-phosphate <=> Diphosphate + 3-(O-Geranylgeranyl)-sn-glycerol 1-phosphate (R04158, EC 2.5.1.41). Catalysed by phosphoglycerol geranylgeranyltransferase: ACMFNG_07860.
sn-Glycero-3-phosphoethanolamine => Ethanolamine + sn-Glycerol 3-phosphate. sn-Glycero-3-phosphoethanolamine + H2O <=> Ethanolamine + sn-Glycerol 3-phosphate (R01470, EC 3.1.4.46). Catalysed by glycerophosphoryl diester phosphodiesterase: ACMFNG_02640.

The pathway described above: Glycerophospholipid metabolism - Pyrococcus woesei
KEGG pathway pwe00564
Class: Metabolism > Lipid metabolism
